Proteasomal Pup-dependent pathway in Nocardia gamkensis

Class: Protein degradation. Proteins placed by automatic annotation (unreviewed entries).

Other members. Genes: prcB (HGB38_00760, A0A7X6R0X7), pup (HGB38_00755, A0A7X6R101), prcA (HGB38_00765, A0A7X6R110), pafA (HGB38_00770, A0A7X6R135), prcB (HGB38_33930, A0A7X6R6Z8)
